One subsystem of EMBL GEMs Chryseobacterium indologenes AA5, a genome-scale metabolic model of Chryseobacterium indologenes AA5: 3 reactions and 1 gene.
The model file names no subsystems; reactions are grouped by the subsystem or pathway that their identifiers have in BiGG, VMH, KEGG or MetaCyc, so a group may be only a fragment of its pathway.

1. Dehydrogluconokinase, EC 2.7.1.13
   ATP + 2 H+ + 2-Dehydro-D-gluconate -> ADP + 6-Phospho-2-dehydro-D-gluconate  (cytosol)

2. Phosphogluconate 2 dehydrogenase, EC 1.1.1.43
   NADPH + 6-Phospho-2-dehydro-D-gluconate <-> 6-Phospho-D-gluconate + 2 H+ + NADP+  (cytosol)
   Genes: WP_079242192.1

3. GADktpp, EC 1.1.99.3
   FAD [cytosol] + D-Gluconate [periplasm] <-> FADH2 [cytosol] + 2-Dehydro-D-gluconate [periplasm]

Subsystem: Glycolysis